Gaucher's disease pathway
Chlorocebus sabaeus, Rat Genome Database Pathway Ontology annotations

Gaucher's disease is caused by defective sphingolipid metabolism and accumulation of glucosylceramide in the brain and other tissues.

Identifier: PW:0001454
Synonyms: acid beta-glucosidase deficiency pathway; Gaucher disease pathway; glocucerebrosidase deficiency pathway; glucosylceramide beta-glucosidase deficiency pathway; kerasin thesaurismosis pathway; lipoid histiocytosis (kerasin type) pathway
Parent terms: is a sphingolipidosis pathway
Evidence codes: ISO sequence orthology

Genes annotated directly: ISO from SMPDB (23):
- ENPP7 (ectonucleotide pyrophosphatase/phosphodiesterase 7)
- GBA1 (glucosylceramidase beta 1)
- GAL3ST1 (galactose-3-O-sulfotransferase 1)
- DEGS2 (delta 4-desaturase, sphingolipid 2)
- B4GALT6 (beta-1,4-galactosyltransferase 6)
- SPHK2 (sphingosine kinase 2)
- SPTLC1 (serine palmitoyltransferase long chain base subunit 1)
- ACER1 (alkaline ceramidase 1)
- SGPL1 (sphingosine-1-phosphate lyase 1)
- UGCG (UDP-glucose ceramide glucosyltransferase)
- GLB1 (galactosidase beta 1)
- GALC (galactosylceramidase)
- CERK (ceramide kinase)
- KDSR (3-ketodihydrosphingosine reductase)
- UGT8 (UDP glycosyltransferase 8)
- ARSA (arylsulfatase A)
- PLPP1 (phospholipid phosphatase 1)
- NEU3 (neuraminidase 3)
- GLA (galactosidase alpha)
- SPTLC2 (serine palmitoyltransferase long chain base subunit 2)
- ACER3 (alkaline ceramidase 3)
- SGPP2 (sphingosine-1-phosphate phosphatase 2)
- SGMS1 (sphingomyelin synthase 1)
